A KEGG organism pathway
Organism: Nomascus leucogenys (northern white-cheeked gibbon) (Eukaryotes > Animals > Mammals > Primates)
Derived from the reference map by orthology, which does not show that the pathway is active here.

## Genes
  MAP2K1 (100579506): dual specificity mitogen-activated protein kinase kinase 1 [K04368; EC 2.7.12.2]
  ZEB2 (100579944): zinc finger E-box-binding homeobox 2 isoform X1 [K23560]
  TNN (100580126): tenascin-N isoform X1 [K06252]
  BRCA1 (100580360): breast cancer type 1 susceptibility protein [K10605; EC 2.3.2.27]
  CDCA5 (100580441): sororin [K17390]
  PIM1 (100580787): serine/threonine-protein kinase pim-1 [K04702; EC 2.7.11.1]
  PIK3CD (100580872): phosphatidylinositol 4,5-bisphosphate 3-kinase catalytic subunit delta isoform isoform X1 [K00922; EC 2.7.1.153]
  EZH2 (100580962): histone-lysine N-methyltransferase EZH2 [K11430; EC 2.1.1.356]
  HDAC4 (100581124): histone deacetylase 4 isoform X1 [K11406; EC 3.5.1.98]
  NFKB1 (100581655): nuclear factor NF-kappa-B p105 subunit isoform X1 [K02580]
  TNR (100581667): tenascin-R isoform X1 [K06252]
  PLAU (100581844): urokinase-type plasminogen activator [K01348; EC 3.4.21.73]
  VIM (100581876): vimentin [K07606]
  EZR (100581958): ezrin isoform X1 [K08007]
  EFNA4 (100582330): ephrin-A4 isoform X3 [K05462]
  RAF1 (100582599): RAF proto-oncogene serine/threonine-protein kinase isoform X1 [K04366; EC 2.7.11.1]
  CYP1B1 (100583040): cytochrome P450 1B1 [K07410; EC 1.14.14.1]
  EFNA3 (100583129): ephrin-A3 isoform X1 [K05462]
  GLS2 (100583191): glutaminase liver isoform, mitochondrial isoform X2 [K01425; EC 3.5.1.2]
  UBE2I (100583288): SUMO-conjugating enzyme UBC9 isoform X1 [K10577]
  TP53 (100583326): cellular tumor antigen p53 [K04451]
  ST14 (100583520): suppressor of tumorigenicity 14 protein [K08670; EC 3.4.21.109]
  IGF2BP1 (100583575): insulin-like growth factor 2 mRNA-binding protein 1 isoform X1 [K17391]
  PDGFA (100583683): platelet-derived growth factor subunit A isoform X6 [K04359]
  E2F2 (100583853): transcription factor E2F2 [K09389]
  MMP16 (100583949): matrix metalloproteinase-16 [K07996; EC 3.4.24.-]
  IRS2 (100583956): insulin receptor substrate 2 [K07187]
  BMI1 (100584115): polycomb complex protein BMI-1 [K11459]
  PIK3CB (100584384): phosphatidylinositol 4,5-bisphosphate 3-kinase catalytic subunit beta isoform isoform X1 [K00922; EC 2.7.1.153]
  PDCD4 (100584426): programmed cell death protein 4 [K16865]
  MAPK3 (100584480): mitogen-activated protein kinase 3 [K04371; EC 2.7.11.24]
  NOTCH2 (100584613): neurogenic locus notch homolog protein 2 isoform X1 [K20994]
  EFNA1 (100584794): ephrin-A1 [K05462]
  CASP3 (100585064): caspase-3 isoform X3 [K02187; EC 3.4.22.56]
  HDAC5 (100585277): histone deacetylase 5 isoform X1 [K11406; EC 3.5.1.98]
  TRIM71 (100585311): E3 ubiquitin-protein ligase TRIM71 [K12035; EC 2.3.2.27]
  APC (100585467): adenomatous polyposis coli protein isoform X3 [K02085]
  CCND2 (100585770): G1/S-specific cyclin-D2 [K10151]
  HOXD10 (100586307): homeobox protein Hox-D10 [K09295]
  ROCK1 (100586590): rho-associated protein kinase 1 [K04514; EC 2.7.11.39]
  PDGFB (100586714): platelet-derived growth factor subunit B [K17386]
  CDKN2A (100586796): cyclin-dependent kinase inhibitor 2A isoform X1 [K06621]
  HMOX1 (100587046): heme oxygenase 1 [K00510; EC 1.14.14.18]
  RPTOR (100587259): regulatory-associated protein of mTOR [K07204]
  CD44 (100587652): CD44 antigen isoform X3 [K06256]
  SPRY2 (100587795): protein sprouty homolog 2 [K17383]
  MMP9 (100587873): matrix metalloproteinase-9 [K01403; EC 3.4.24.35]
  CDC25A (100588003): M-phase inducer phosphatase 1 isoform X1 [K06645; EC 3.1.3.48]
  IKBKB (100588081): inhibitor of nuclear factor kappa-B kinase subunit beta isoform X1 [K07209; EC 2.7.11.10]
  PIK3CA (100588218): phosphatidylinositol 4,5-bisphosphate 3-kinase catalytic subunit alpha isoform [K00922; EC 2.7.1.153]
  GRB2 (100588468): growth factor receptor-bound protein 2 [K04364]
  BAK1 (100588483): bcl-2 homologous antagonist/killer isoform X1 [K14021]
  CDC25C (100588617): M-phase inducer phosphatase 3 [K05867; EC 3.1.3.48]
  CCNG1 (100588852): cyclin-G1 [K10145]
  SOCS1 (100589181): suppressor of cytokine signaling 1 [K04694]
  DICER1 (100589247): endoribonuclease Dicer isoform X1 [K11592; EC 3.1.26.-]
  MYC (100589322): myc proto-oncogene protein [K04377]
  EP300 (100589381): histone acetyltransferase p300 [K04498; EC 2.3.1.48]
  CDKN1B (100589956): cyclin-dependent kinase inhibitor 1B [K06624]
  FZD3 (100589994): frizzled-3 [K02329]
  ERBB3 (100590102): receptor tyrosine-protein kinase erbB-3 [K05084; EC 2.7.10.1]
  SOS1 (100590165): son of sevenless homolog 1 isoform X1 [K03099]
  NOTCH3 (100590691): neurogenic locus notch homolog protein 3 [K20995]
  PRKCB (100590939): protein kinase C beta type isoform X2 [K19662; EC 2.7.11.13]
  HDAC1 (100591033): histone deacetylase 1 isoform X3 [K06067; EC 3.5.1.98]
  PTGS2 (100591090): prostaglandin G/H synthase 2 [K11987; EC 1.14.99.1]
  MARCKS (100591147): myristoylated alanine-rich C-kinase substrate [K12561]
  PIK3R3 (100591270): phosphatidylinositol 3-kinase regulatory subunit gamma isoform X1 [K02649]
  PLCG1 (100591458): 1-phosphatidylinositol 4,5-bisphosphate phosphodiesterase gamma-1 isoform X1 [K01116; EC 3.1.4.11]
  SHC4 (100591644): SHC-transforming protein 4 [K17449]
  PRKCA (100591651): protein kinase C alpha type isoform X1 [K02677; EC 2.7.11.13]
  HDAC2 (100591684): histone deacetylase 2 isoform X1 [K06067; EC 3.5.1.98]
  MAP2K2 (100591827): dual specificity mitogen-activated protein kinase kinase 2 [K04369; EC 2.7.12.2]
  FGFR3 (100591839): fibroblast growth factor receptor 3 isoform X1 [K05094; EC 2.7.10.1]
  TPM1 (100591881): tropomyosin alpha-1 chain isoform X18 [K10373]
  NRAS (100592103): GTPase NRas [K07828]
  RECK (100592424): reversion-inducing cysteine-rich protein with Kazal motifs isoform X2 [K17461]
  DNMT1 (100592708): DNA (cytosine-5)-methyltransferase 1 isoform X1 [K00558; EC 2.1.1.37]
  RASSF1 (100592827): ras association domain-containing protein 1 isoform X1 [K09850]
  KIF23 (100593002): kinesin-like protein KIF23 isoform X2 [K17387]
  KRAS (100593773): GTPase KRas isoform X1 [K07827]
  ITGB3 (100593791): integrin beta-3 [K06493]
  SLC7A1 (100593925): high affinity cationic amino acid transporter 1 [K13863]
  E2F3 (100594018): transcription factor E2F3 isoform X1 [K06620]
  BCL2L11 (100594069): bcl-2-like protein 11 isoform X1 [K16341]
  MDM4 (100594153): protein Mdm4 isoform X1 [K10127]
  MTOR (100594291): serine/threonine-protein kinase mTOR isoform X1 [K07203; EC 2.7.11.1]
  TIMP3 (100594545): metalloproteinase inhibitor 3 [K16866]
  DNMT3A (100594618): DNA (cytosine-5)-methyltransferase 3A isoform X1 [K17398; EC 2.1.1.37]
  SOX4 (100595042): transcription factor SOX-4 [K23581]
  HRAS (100595274): GTPase HRas isoform X1 [K02833]
  FSCN1 (100595362): fascin [K23551]
  CRKL (100595820): crk-like protein [K04438]
  TGFB2 (100596183): transforming growth factor beta-2 proprotein isoform X1 [K13376]
  STMN1 (100596339): stathmin [K04381]
  CDC25B (100596941): M-phase inducer phosphatase 2 isoform X1 [K05866; EC 3.1.3.48]
  CREBBP (100596998): CREB-binding protein isoform X1 [K04498; EC 2.3.1.48]
  MET (100597172): hepatocyte growth factor receptor isoform X3 [K05099; EC 2.7.10.1]
  EGFR (100597255): epidermal growth factor receptor isoform X1 [K04361; EC 2.7.10.1]
  PAK4 (100597455): serine/threonine-protein kinase PAK 4 isoform X1 [K05734; EC 2.7.11.1]
  TNXB (100597679): tenascin-X isoform X1 [K06252]
  RPS6KA5 (100597734): ribosomal protein S6 kinase alpha-5 isoform X1 [K04445; EC 2.7.11.1]
  ZEB1 (100597823): zinc finger E-box-binding homeobox 1 isoform X7 [K09299]
  PDGFRB (100597894): platelet-derived growth factor receptor beta [K05089; EC 2.7.10.1]
  DDIT4 (100598015): DNA damage-inducible transcript 4 protein [K08270]
  DNMT3B (100598378): DNA (cytosine-5)-methyltransferase 3B [K17399; EC 2.1.1.37]
  TNC (100598677): tenascin [K06252]
  100598768: bcl-2-like protein 2 isoform X2 [K02163]
  MAPK7 (100598787): mitogen-activated protein kinase 7 isoform X2 [K04464; EC 2.7.11.24]
  STAT3 (100598877): signal transducer and activator of transcription 3 isoform X1 [K04692]
  BCL2 (100599011): apoptosis regulator Bcl-2 [K02161]
  CDKN1A (100599083): cyclin-dependent kinase inhibitor 1 [K06625]
  PIK3R2 (100599301): phosphatidylinositol 3-kinase regulatory subunit beta [K02649]
  WNT3 (100599381): proto-oncogene Wnt-3 [K00312]
  BMPR2 (100599616): bone morphogenetic protein receptor type-2 [K04671; EC 2.7.11.30]
  SERPINB5 (100600262): serpin B5 isoform X1 [K10139]
  SOS2 (100600495): LOW QUALITY PROTEIN: son of sevenless homolog 2 [K03099]
  MAPK1 (100600574): mitogen-activated protein kinase 1 [K04371; EC 2.7.11.24]
  EFNA2 (100600655): ephrin-A2 [K05462]
  NOTCH4 (100600732): neurogenic locus notch homolog protein 4 [K20996]
  SLC45A3 (100600742): solute carrier family 45 member 3 [K15379]
  ABL1 (100601002): tyrosine-protein kinase ABL1 isoform X1 [K06619; EC 2.7.10.2]
  E2F1 (100601097): transcription factor E2F1 [K17454]
  HNRNPK (100601168): heterogeneous nuclear ribonucleoprotein K isoform X1 [K12886]
  CRK (100601245): adapter molecule crk isoform X1 [K04438]
  RDX (100601297): radixin isoform X2 [K05762]
  VEGFA (100601396): vascular endothelial growth factor A isoform X1 [K05448]
  PRKCG (100601464): protein kinase C gamma type [K19663; EC 2.7.11.13]
  MDM2 (100601465): E3 ubiquitin-protein ligase Mdm2 isoform X2 [K06643; EC 2.3.2.27]
  ERBB2 (100601700): receptor tyrosine-protein kinase erbB-2 isoform X1 [K05083; EC 2.7.10.1]
  APC2 (100602025): adenomatous polyposis coli protein 2 isoform X1 [K02085]
  CCNE2 (100602200): G1/S-specific cyclin-E2 [K06626]
  ABCC1 (100602390): multidrug resistance-associated protein 1 [K05665; EC 7.6.2.3]
  NOTCH1 (100602494): neurogenic locus notch homolog protein 1 isoform X1 [K02599]
  FOXP1 (100602522): forkhead box protein P1 isoform X1 [K23582]
  CDK6 (100602542): cyclin-dependent kinase 6 [K02091; EC 2.7.11.22]
  PDGFRA (100603207): platelet-derived growth factor receptor alpha [K04363; EC 2.7.10.1]
  100603459: 1,25-dihydroxyvitamin D(3) 24-hydroxylase, mitochondrial isoform X1 [K07436; EC 1.14.15.16]
  THBS1 (100603886): thrombospondin-1 [K16857]
  PLCG2 (100604145): 1-phosphatidylinositol 4,5-bisphosphate phosphodiesterase gamma-2 [K05859; EC 3.1.4.11]
  MCL1 (100604947): induced myeloid leukemia cell differentiation protein Mcl-1 isoform X1 [K02539]
  ABCB1 (100605124): ATP-dependent translocase ABCB1 isoform X1 [K05658; EC 7.6.2.2]
  PTEN (100605147): phosphatidylinositol 3,4,5-trisphosphate 3-phosphatase and dual-specificity protein phosphatase PTEN [K01110; EC 3.1.3.16, 3.1.3.48, 3.1.3.67]
  SIRT1 (100605499): NAD-dependent protein deacetylase sirtuin-1 isoform X1 [K11411; EC 2.3.1.286]
  CCND1 (100605736): G1/S-specific cyclin-D1 [K04503]
  PIK3R1 (100605788): phosphatidylinositol 3-kinase regulatory subunit alpha isoform X1 [K02649]
  SHC1 (100606068): SHC-transforming protein 1 isoform X1 [K06279]
  PRKCE (100606298): protein kinase C epsilon type isoform X1 [K18050; EC 2.7.11.13]
  EFNA5 (100606614): ephrin-A5 isoform X1 [K05462]
  GLS (100606824): glutaminase kidney isoform, mitochondrial isoform X1 [K01425; EC 3.5.1.2]
  WNT3A (100606846): protein Wnt-3a isoform X2 [K00312]
  TP63 (100606847): tumor protein 63 isoform X3 [K10149]
  BMF (100606908): bcl-2-modifying factor [K17460]
  ITGA5 (100606925): integrin alpha-5 [K06484]
  RHOA (100607291): transforming protein RhoA [K04513]
  CCNE1 (100607751): G1/S-specific cyclin-E1 [K06626]
  IRS1 (100607873): insulin receptor substrate 1 [K16172]
  ZFPM2 (100607876): zinc finger protein ZFPM2 isoform X1 [K17442]
  HMGA2 (115836938): high mobility group protein HMGI-C isoform X1 [K09283]

Name of this pathway: MicroRNAs in cancer - Nomascus leucogenys (northern white-cheeked gibbon)
KEGG pathway nle05206
Class: Human Diseases > Cancer: overview

MicroRNA (miRNA) is a cluster of small non-encoding RNA molecules of 21 - 23 nucleotides in length, which controls gene expression post-transcriptionally either via the degradation of target mRNAs or the inhibition of protein translation. Using high-throughput profiling, dysregulation of miRNAs has been widely observed in different stages of cancer. The upregulation (overexpression) of specific miRNAs could lead to the repression of tumor suppressor gene expression, and conversely the downregulation of specific miRNAs could result in an increase of oncogene expression; both these situations induce subsequent malignant effects on cell proliferation, differentiation, and apoptosis that lead to tumor growth and progress. The miRNA signatures of cancer observed in various studies differ significantly. These inconsistencies occur due to the differences in the study populations and methodologies used. This pathway map shows the summarized results from various studies in 9 cancers, each of which is presented in a review article.

## Related pathways
  Colorectal cancer; Glioma; Prostate cancer; Bladder cancer; Small cell lung cancer; Non-small cell lung cancer
